Organism: Malus domestica
Source: MapMan bin assignment (PLAZA 5.0)

Photoreceptor (6):
MD00G1201600, MD13G1213600, MD15G1110200, MD15G1369900, MD16G1217700, MD16G1217800

Transcriptional regulator (21):
MD04G1023500, MD05G1065100, MD05G1165800, MD06G1133200, MD06G1184400, MD06G1217100, MD08G1077000, MD10G1074000, MD10G1156100, MD13G1040000, MD13G1054700, MD13G1083200, MD13G1128900, MD14G1064200, MD14G1149600, MD14G1190300, MD14G1227400, MD15G1064500, MD16G1040900, MD16G1053600, MD16G1082000

Inhibitor (4):
MD14G1022500 MD00G1073200 MD12G1035800 MD03G1143800

MapMan bin: External stimuli response > light > UV-A/blue light > cryptochrome-mediated photoperception
Identifier: 26.1.2.1
Parent bin: External stimuli response > light > UV-A/blue light
Child terms with annotated genes: External stimuli response > light > UV-A/blue light > cryptochrome-mediated photoperception > cryptochrome photoreceptor (CRY) (6); External stimuli response > light > UV-A/blue light > cryptochrome-mediated photoperception > transcriptional regulator (CIB) (21); External stimuli response > light > UV-A/blue light > cryptochrome-mediated photoperception > cryptochrome-signalling inhibitor (BIC) (4)
